GMP biosynthesis via salvage pathway in Rubricella aquisinus

Class: Purine metabolism. Proteins placed by automatic annotation (unreviewed entries).

Sub-pathway: GMP from guanine
Step 1 of 1: hypoxanthine phosphoribosyltransferase (EC 2.4.2.8); xanthine phosphoribosyltransferase (EC 2.4.2.22). Genes: gpt (FHS89_002453, A0A840WRZ0)
  GMP + diphosphate = guanine + 5-phospho-alpha-D-ribose 1-diphosphate [RHEA:25424]
  IMP + diphosphate = hypoxanthine + 5-phospho-alpha-D-ribose 1-diphosphate [RHEA:17973]
  XMP + diphosphate = xanthine + 5-phospho-alpha-D-ribose 1-diphosphate [RHEA:10800]
